# Glyma.06G174000 targets

Organism: Glycine max
Source: PlantRegMap
Method: promoter motif matches that lie in conserved elements or pass the FunTFBS conservation filter

Targets with a functional binding site (FunTFBS) (36):
Glyma.05G226400, Glyma.15G186600, Glyma.02G235200, Glyma.U035600, Glyma.01G106300, Glyma.02G044800, Glyma.02G006200, Glyma.19G091000, Glyma.07G126400, Glyma.18G082300, Glyma.07G227100, Glyma.09G138300, Glyma.16G194900, Glyma.11G237700, Glyma.13G268800, Glyma.09G118900, Glyma.17G228900, Glyma.03G051300, Glyma.20G118700, Glyma.12G142500, Glyma.13G340700, Glyma.10G056000, Glyma.15G148100, Glyma.02G292700, Glyma.04G103600,
Glyma.20G177600, Glyma.20G134700, Glyma.19G232900, Glyma.14G045800, Glyma.16G194800, Glyma.06G277700, Glyma.11G144700, Glyma.13G340600, Glyma.03G015700, Glyma.04G247900, Glyma.03G141400

Targets with a motif in a conserved element (320):
Glyma.02G127500, Glyma.11G160000, Glyma.08G256300, Glyma.15G085900, Glyma.11G077800, Glyma.10G053800, Glyma.02G169400, Glyma.14G090100, Glyma.08G296400, Glyma.13G073800, Glyma.13G279000, Glyma.16G027500, Glyma.14G167900, Glyma.06G025300, Glyma.09G055400, Glyma.12G202600, Glyma.19G055200, Glyma.07G045300, Glyma.01G008400, Glyma.05G014800, Glyma.20G180600, Glyma.06G074500, Glyma.18G127400, Glyma.01G205100, Glyma.05G128000,
Glyma.19G044300, Glyma.15G094700, Glyma.13G059500, Glyma.07G125300, Glyma.06G020800, Glyma.06G135500, Glyma.11G245100, Glyma.13G034000, Glyma.04G041800, Glyma.07G003900, Glyma.09G122800, Glyma.17G209700, Glyma.11G133300, Glyma.17G013100, Glyma.02G040100, Glyma.02G294400, Glyma.12G087800, Glyma.17G010300, Glyma.20G047700, Glyma.13G352600, Glyma.05G129900, Glyma.19G107500, Glyma.11G075000, Glyma.02G097100, Glyma.19G144100,
Glyma.06G184600, Glyma.11G184500, Glyma.03G262100, Glyma.20G247600, Glyma.12G210400, Glyma.18G238000, Glyma.06G173900, Glyma.02G034400, Glyma.17G000100, Glyma.07G206300, Glyma.07G151600, Glyma.09G255100, Glyma.11G020000, Glyma.20G027500, Glyma.17G074200, Glyma.18G009300, Glyma.16G044400, Glyma.16G017400, Glyma.02G026500, Glyma.05G138700, Glyma.13G244600, Glyma.13G226500, Glyma.16G086400, Glyma.01G025000, Glyma.04G008300,
Glyma.13G065400, Glyma.19G033500, Glyma.12G178900, Glyma.11G012700, Glyma.03G003800, Glyma.10G048700, Glyma.20G137500, Glyma.13G277900, Glyma.02G298900, Glyma.14G214300, Glyma.08G238300, Glyma.20G098400, Glyma.18G202900, Glyma.18G269000, Glyma.10G272700, Glyma.09G027700, Glyma.10G034200, Glyma.08G248000, Glyma.13G217700, Glyma.19G237200, Glyma.20G188300, Glyma.13G309200, Glyma.06G005200, Glyma.13G358700, Glyma.11G109200,
Glyma.01G039800, Glyma.09G285600, Glyma.01G154500, Glyma.18G054000, Glyma.13G008000, Glyma.12G033800, Glyma.13G205000, Glyma.19G223400, Glyma.18G198700, Glyma.17G221100, Glyma.11G067200, Glyma.04G202500, Glyma.13G188000, Glyma.14G014300, Glyma.15G022000, Glyma.10G014100, Glyma.06G066600, Glyma.15G020400, Glyma.02G047500, Glyma.15G042500, Glyma.09G030500, Glyma.18G209700, Glyma.04G041900, Glyma.03G105600, Glyma.18G083100,
Glyma.18G137700, Glyma.13G321900, Glyma.18G089200, Glyma.18G131800, Glyma.13G319600, Glyma.15G015300, Glyma.18G040200, Glyma.10G212400, Glyma.13G127100, Glyma.12G171200, Glyma.12G003900, Glyma.17G045100, Glyma.16G189200, Glyma.06G008800, Glyma.14G018300, Glyma.16G163000, Glyma.13G068900, Glyma.03G254000, Glyma.08G044200, Glyma.05G113000, Glyma.13G293700, Glyma.18G092500, Glyma.01G175000, Glyma.10G239100, Glyma.12G223400,
Glyma.18G055100, Glyma.01G056500, Glyma.01G052900, Glyma.13G100600, Glyma.01G069600, Glyma.15G145200, Glyma.17G154100, Glyma.11G197800, Glyma.13G272200, Glyma.11G072900, Glyma.13G355900, Glyma.16G077900, Glyma.16G164800, Glyma.12G130800, Glyma.04G155100, Glyma.10G079000, Glyma.13G091300, Glyma.07G097900, Glyma.18G171700, Glyma.01G003500, Glyma.13G098900, Glyma.14G153400, Glyma.15G264100, Glyma.08G024600, Glyma.10G210000,
Glyma.19G175800, Glyma.05G241000, Glyma.05G068600, Glyma.17G129200, Glyma.18G203000, Glyma.05G214800, Glyma.12G068700, Glyma.14G096200, Glyma.18G008800, Glyma.11G202500, Glyma.03G144900, Glyma.16G137900, Glyma.01G001600, Glyma.05G053900, Glyma.03G041500, Glyma.14G173700, Glyma.10G202100, Glyma.08G191400, Glyma.09G031100, Glyma.08G147100, Glyma.04G047300, Glyma.12G030600, Glyma.08G236700, Glyma.12G043300, Glyma.14G129700,
Glyma.17G242300, Glyma.12G128200, Glyma.02G197100, Glyma.02G242600, Glyma.03G175100, Glyma.04G253200, Glyma.04G175700, Glyma.15G238300, Glyma.15G091500, Glyma.02G094100, Glyma.10G134400, Glyma.17G007000, Glyma.16G211000, Glyma.08G235800, Glyma.20G085100, Glyma.02G006500, Glyma.13G099100, Glyma.03G222700, Glyma.18G131900, Glyma.12G207400, Glyma.02G051800, Glyma.10G235500, Glyma.02G138700, Glyma.05G033100, Glyma.14G007800,
Glyma.11G208200, Glyma.14G162300, Glyma.01G149800, Glyma.09G031200, Glyma.11G017200, Glyma.03G049500, Glyma.08G347500, Glyma.U024100, Glyma.11G142600, Glyma.09G101400, Glyma.10G019600, Glyma.20G245300, Glyma.01G224000, Glyma.06G118700, Glyma.06G067900, Glyma.17G029200, Glyma.20G091700, Glyma.03G227400, Glyma.20G046700, Glyma.19G188400, Glyma.18G022100, Glyma.02G007700, Glyma.02G080200, Glyma.03G025600, Glyma.12G154800,
Glyma.08G098300, Glyma.11G180100, Glyma.06G181900, Glyma.10G213500, Glyma.04G042100, Glyma.20G178700, Glyma.09G213900, Glyma.15G212400, Glyma.08G283900, Glyma.01G112100, Glyma.08G163100, Glyma.14G173800, Glyma.04G020000, Glyma.13G331600, Glyma.17G113800, Glyma.19G126700, Glyma.05G086100, Glyma.15G143900, Glyma.08G366600, Glyma.17G030700, Glyma.15G028500, Glyma.08G361300, Glyma.01G210300, Glyma.02G113300, Glyma.13G057000,
Glyma.08G032700, Glyma.02G245200, Glyma.12G014000, Glyma.14G094500, Glyma.15G030800, Glyma.12G074000, Glyma.09G180100, Glyma.02G148500, Glyma.13G246800, Glyma.19G126200, Glyma.09G118100, Glyma.09G231600, Glyma.06G237200, Glyma.16G131900, Glyma.19G131700, Glyma.02G177900, Glyma.10G184900, Glyma.06G049200, Glyma.08G093900, Glyma.16G162500, Glyma.14G050400, Glyma.18G147700, Glyma.13G243900, Glyma.02G002100, Glyma.06G220200,
Glyma.17G082200, Glyma.08G238900, Glyma.10G285600, Glyma.02G244700, Glyma.11G001100, Glyma.20G031900, Glyma.13G118400, Glyma.12G159200, Glyma.10G163100, Glyma.02G221300, Glyma.10G030300, Glyma.02G177100, Glyma.07G083800, Glyma.02G096600, Glyma.06G164900, Glyma.16G067300, Glyma.13G278500, Glyma.04G250500, Glyma.08G308600, Glyma.18G092100
